Pathway: Nicotinate and nicotinamide metabolism - Eubacterium callanderi
KEGG pathway elm00760
Organism: Eubacterium callanderi (Prokaryotes > Bacteria > Clostridia > Eubacterium)
The steps and any description are KEGG's general ones. This genome's genes are matched to them by orthology.
Class: Metabolism > Metabolism of cofactors and vitamins

## NAD biosynthesis, aspartate => quinolinate => NAD (module M00115, complete in this genome)
(1) L-Aspartate => Iminoaspartate. L-Aspartate + Oxygen <=> Iminoaspartate + Hydrogen peroxide (R00481, EC 1.4.3.16). Catalysed by L-aspartate oxidase: ELI_3094.
(2) Iminoaspartate => Quinolinate. Quinolinate + 2 H2O + Orthophosphate <=> Iminoaspartate + Glycerone phosphate (R04292, EC 2.5.1.72). Catalysed by quinolinate synthase: ELI_3095.
(3) Quinolinate => Nicotinate D-ribonucleotide. Nicotinate D-ribonucleotide + Diphosphate + CO2 <=> Quinolinate + 5-Phospho-alpha-D-ribose 1-diphosphate (R03348, EC 2.4.2.19). Catalysed by nicotinate-nucleotide pyrophosphorylase (carboxylating): ELI_3093.
(4) Nicotinate D-ribonucleotide <=> Deamino-NAD+. ATP + Nicotinate D-ribonucleotide <=> Diphosphate + Deamino-NAD+ (R03005, EC 2.7.7.18). Catalysed by nicotinate-nucleotide adenylyltransferase: ELI_1686.
(5) Deamino-NAD+ => NAD+. ATP + Deamino-NAD+ + L-Glutamine + H2O <=> AMP + Diphosphate + NAD+ + L-Glutamate (R00257, EC 6.3.5.1). Catalysed by NAD+ synthase (glutamine-hydrolysing): ELI_4098.

## Further reactions
* 2,3-Dimethylmaleate => (2R,3S)-2,3-Dimethylmalate. 2,3-Dimethylmaleate + H2O <=> (2R,3S)-2,3-Dimethylmalate (R03069, EC 4.2.1.85). Catalysed by dimethylmaleate hydratase large subunit: ELI_2737; dimethylmaleate hydratase small subunit: ELI_2736.
* Nicotinate D-ribonucleotide <=> Nicotinate. Nicotinate D-ribonucleotide + Diphosphate + ADP + Orthophosphate <=> Nicotinate + 5-Phospho-alpha-D-ribose 1-diphosphate + ATP + H2O + H+ (R01724, EC 6.3.4.21). Catalysed by nicotinate phosphoribosyltransferase: ELI_4127.
* Nicotinate D-ribonucleotide => Nicotinate D-ribonucleoside. Nicotinate D-ribonucleotide + H2O <=> Nicotinate D-ribonucleoside + Orthophosphate (R03346, EC 3.1.3.5). Catalysed by 5'-nucleotidase: ELI_0025; 5'-nucleotidase / UDP-sugar diphosphatase: ELI_0699, ELI_0849, ELI_1167, ELI_2095.
* Deamino-NAD+ => Nicotinate D-ribonucleotide. Deamino-NAD+ + H2O <=> AMP + Nicotinate D-ribonucleotide (R03004, EC 3.6.1.22). Catalysed by NAD+ diphosphatase: ELI_0971.
* NAD+ => Nicotinamide D-ribonucleotide. NAD+ + H2O <=> AMP + Nicotinamide D-ribonucleotide (R00103, EC 3.6.1.22). Catalysed by NAD+ diphosphatase: ELI_0971.
* Nicotinamide D-ribonucleotide <=> NAD+. ATP + Nicotinamide D-ribonucleotide <=> Diphosphate + NAD+ (R00137, EC 2.7.7.18). Catalysed by nicotinate-nucleotide adenylyltransferase: ELI_1686.
* NAD+ => NADP+. ATP + NAD+ <=> ADP + NADP+ (R00104, EC 2.7.1.23). Catalysed by NAD+ kinase: ELI_2958.
* NAD+ => Nicotinamide. NAD+ + Histone N6-acetyl-L-lysine + H2O <=> Nicotinamide + Histone-L-lysine + O-Acetyl-ADP-ribose + H+ (R10633, EC 2.3.1.286). Catalysed by NAD-dependent protein deacetylase/lipoamidase: ELI_2771.
* NAD+ => Nicotinamide. NAD+ + Protein N6-acetyl-L-lysine + H2O <=> Nicotinamide + Protein lysine + O-Acetyl-ADP-ribose + H+ (R10634, EC 2.3.1.286). Catalysed by NAD-dependent protein deacetylase/lipoamidase: ELI_2771.
* Nicotinamide D-ribonucleotide => Nicotinamide-beta-riboside. Nicotinamide D-ribonucleotide + H2O <=> Nicotinamide-beta-riboside + Orthophosphate (R02323, EC 3.1.3.5). Catalysed by 5'-nucleotidase: ELI_0025; 5'-nucleotidase / UDP-sugar diphosphatase: ELI_0699, ELI_0849, ELI_1167, ELI_2095.

## Modules complete in this genome
* NAD biosynthesis, aspartate => quinolinate => NAD (M00115)
